Organism: Gossypium barbadense. Proteins placed by automatic annotation (unreviewed entries).

Member: chlorophyllase (EC 3.1.1.14). Genes: ES319_D10G169000v1 (A0A5J5PSC3), ES319_A10G125200v1 (A0A5J5U1Z8)
  a chlorophyll + H2O = a chlorophyllide + phytol + H(+) [RHEA:19605]
Other members. Genes: ES319_D08G225000v1 (A0A5J5QHF9)

Pathway: chlorophyll degradation (porphyrin-containing compound metabolism) in Gossypium barbadense.
